A KEGG organism pathway
Organism: Lipotes vexillifer (Yangtze River dolphin) (Eukaryotes > Animals > Mammals > Artiodactyla)
The steps and any description are KEGG's general ones. This genome's genes are matched to them by orthology.

[Genes]
- AMPD2 (103078898): AMP deaminase 2 isoform X1 [K01490; EC 3.5.4.6]
- AMPD3 (103088000): AMP deaminase 3 isoform X1 [K01490; EC 3.5.4.6]
- AMPD1 (103090507): AMP deaminase 1 isoform X1 [K01490; EC 3.5.4.6]
- ATP1A3 (103068908): sodium/potassium-transporting ATPase subunit alpha-3 isoform X1 [K01539; EC 7.2.2.13]
- ATP1A4 (103074614): LOW QUALITY PROTEIN: sodium/potassium-transporting ATPase subunit alpha-4 [K01539; EC 7.2.2.13]
- ATP1A2 (103074894): sodium/potassium-transporting ATPase subunit alpha-2 isoform X1 [K01539; EC 7.2.2.13]
- ATP1A1 (103085693): sodium/potassium-transporting ATPase subunit alpha-1 [K01539; EC 7.2.2.13]
- ATP1B1 (103068907): sodium/potassium-transporting ATPase subunit beta-1 isoform X1 [K01540]
- ATP1B3 (103084463): sodium/potassium-transporting ATPase subunit beta-3 [K01540]
- ATP1B4 (103089387): protein ATP1B4 isoform X1 [K01540]
- ATP1B2 (103089616): sodium/potassium-transporting ATPase subunit beta-2 [K01540]
- ENO1 (103082581): alpha-enolase isoform X1 [K01689; EC 4.2.1.11]
- ENO2 (103087527): gamma-enolase isoform X1 [K01689; EC 4.2.1.11]
- ENO3 (103090227): beta-enolase isoform X1 [K01689; EC 4.2.1.11]
- FMN2 (103090824): formin 2 [K02184]
- DAAM2 (103088018): dishevelled associated activator of morphogenesis [K04512]
- DAAM1 (103089992): dishevelled associated activator of morphogenesis [K04512]
- THBS3 (103068905): thrombospondin-3 [K04659]
- THBS4 (103083668): thrombospondin-4 [K04659]
- THBS2 (103086398): LOW QUALITY PROTEIN: thrombospondin-2 [K04659]
- COMP (103090939): cartilage oligomeric matrix protein isoform X1 [K04659]
- DCN (103076411): decorin [K04660]
- LAMA2 (103078532): laminin subunit alpha-2 isoform X1 [K05637]
- LAMA1 (103081594): laminin subunit alpha-1 [K05637]
- ACTB (103077223): actin, cytoplasmic 1 [K05692]
- ACTG1 (103086383): actin, cytoplasmic 2 [K05692]
- VCL (103091613): vinculin isoform X1 [K05700]
- FN1 (103084224): LOW QUALITY PROTEIN: fibronectin [K05717]
- ITGB1 (103070821): integrin beta-1 isoform X1 [K05719]
- MYL1 (103079744): myosin light chain 1 [K05738]
- DIAPH1 (103081640): protein diaphanous homolog 1 isoform X1 [K05740]
- DIAPH2 (103072122): protein diaphanous homolog 2 [K05741]
- DIAPH3 (103071630): diaphanous 3 [K05745]
- TNNC1 (103087809): troponin C, slow skeletal and cardiac muscles [K05865]
- SPTAN1 (103071279): spectrin alpha, non-erythrocytic (fodrin) [K06114]
- SPTBN4 (103081779): spectrin beta, non-erythrocytic 1/4/5 [K06115]
- SPTBN5 (103084612): spectrin beta, non-erythrocytic 1/4/5 [K06115]
- SPTBN1 (103091601): spectrin beta, non-erythrocytic 1/4/5 [K06115]
- COL1A2 (103069249): collagen type I alpha [K06236]
- COL1A1 (103071971): collagen type I alpha [K06236]
- COL4A6 (103070575): collagen alpha-6(IV) chain [K06237]
- COL4A3 (103074830): collagen alpha-3(IV) chain [K06237]
- COL4A4 (103078804): collagen alpha-4(IV) chain [K06237]
- COL4A1 (103088369): collagen alpha-1(IV) chain [K06237]
- COL4A2 (103089438): collagen alpha-2(IV) chain [K06237]
- COL4A5 (103091674): collagen alpha-5(IV) chain isoform X1 [K06237]
- COL6A6 (103070306): LOW QUALITY PROTEIN: collagen alpha-6(VI) chain [K06238]
- COL6A3 (103071281): LOW QUALITY PROTEIN: collagen alpha-3(VI) chain [K06238]
- COL6A2 (103077986): collagen alpha-2(VI) chain isoform X1 [K06238]
- COL6A1 (103084946): collagen alpha-1(VI) chain [K06238]
- 103088616: collagen type VI alpha [K06238]
- 103088885: collagen type VI alpha [K06238]
- AGRN (103076872): agrin [K06254]
- HSPG2 (103071665): basement membrane-specific heparan sulfate proteoglycan core protein [K06255]
- SDC1 (103071864): syndecan-1 [K06257]
- DAG1 (103077123): dystroglycan isoform X1 [K06265]
- TLN1 (103085886): LOW QUALITY PROTEIN: talin-1 [K06271]
- TLN2 (103087566): talin-2 [K06271]
- ZYX (103085747): zyxin isoform X1 [K06273]
- ITGA2B (103075356): integrin alpha-IIb [K06476]
- ITGA1 (103086550): integrin alpha-1 isoform X1 [K06480]
- ITGA2 (103085988): integrin alpha-2 [K06481]
- ITGA3 (103073252): integrin alpha-3 isoform X1 [K06482]
- ITGA4 (103077106): integrin alpha-4 [K06483]
- ITGA5 (103074553): integrin alpha-5 [K06484]
- ITGA6 (103078101): integrin alpha-6 [K06485]
- ITGAV (103087072): integrin alpha-V [K06487]
- ITGB3 (103070292): integrin beta-3 isoform X1 [K06493]
- ITGB4 (103077180): integrin beta-4 [K06525]
- ITGA7 (103071252): integrin alpha-7 isoform X1 [K06583]
- ITGA8 (103090157): integrin alpha-8 [K06584]
- ITGA9 (103089640): integrin alpha-9 [K06585]
- ITGA10 (103068454): integrin alpha-10 isoform X1 [K06586]
- ITGA11 (103071141): integrin alpha-11 [K06587]
- ITGB5 (103089053): integrin beta-5 [K06588]
- ITGB6 (103082310): integrin beta-6 isoform X1 [K06589]
- ITGB7 (103081453): integrin beta-7 [K06590]
- ITGB8 (103090223): integrin beta-8 isoform X1 [K06591]
- VCAN (103089332): versican core protein [K06793]
- FBN1 (103069185): fibrillin 1 [K06825]
- NID2 (103079714): nidogen (entactin) [K06826]
- NID1 (103082121): nidogen (entactin) [K06826]
- DSG2 (103082491): desmoglein-2 [K07597]
- DSC2 (103087084): desmocollin-2 isoform X1 [K07601]
- VIM (103080964): vimentin [K07606]
- DES (103071046): desmin [K07610]
- LMNB1 (103088663): lamin B [K07611]
- LMNB2 (103089547): lamin B [K07611]
- BGN (103088104): biglycan [K08118]
- COL9A3 (103072598): collagen alpha-3(IX) chain [K08131]
- COL9A2 (103083485): collagen alpha-2(IX) chain [K08131]
- COL9A1 (103089400): collagen alpha-1(IX) chain isoform X1 [K08131]
- CAPN3 (103088026): calpain-3 isoform X1 [K08573; EC 3.4.22.54]
- ANK2 (103087910): ankyrin-2 [K09255]
- ANK3 (103072855): ankyrin-3 [K09259]
- TPM3 (103082412): tropomyosin alpha-3 chain isoform X1 [K09290]
- CSRP1 (103068901): cysteine and glycine-rich protein 1 isoform X1 [K09377]
- CSRP2 (103082269): cysteine and glycine-rich protein 2 [K09377]
- CSRP3 (103089541): cysteine and glycine-rich protein 3 [K09377]
- MYL2 (103077775): myosin regulatory light chain 2, ventricular/cardiac muscle isoform [K10351]
- MYH11 (103070964): myosin-11 isoform X1 [K10352]
- MYH10 (103075920): myosin-10 [K10352]
- MYH14 (103087310): myosin-14 [K10352]
- MYH9 (103091417): myosin-9 isoform X1 [K10352]
- ACTA1 (103078221): actin, alpha skeletal muscle [K10354]
- CAPZA3 (103073025): F-actin-capping protein subunit alpha-3 [K10364]
- CAPZA1 (103089970): F-actin-capping protein subunit alpha-1 [K10364]
- CAPZA2 (103090724): F-actin-capping protein subunit alpha-2 [K10364]
- CAPZB (103073870): F-actin-capping protein subunit beta isoform X1 [K10365]
- DMD (103086365): dystrophin [K10366]
- TMOD1 (103076994): tropomodulin [K10370]
- TMOD4 (103081331): tropomodulin [K10370]
- TMOD2 (103082463): tropomodulin [K10370]
- TMOD3 (103082906): tropomodulin [K10370]
- TNNI1 (103068624): troponin I, slow skeletal muscle [K10371]
- TNNT1 (103084002): troponin T, slow skeletal muscle [K10372]
- TPM1 (103084698): tropomyosin alpha-4 chain isoform X1 [K10373]
- TPM2 (103084875): tropomyosin beta chain isoform X1 [K10374]
- TPM4 (103089632): tropomyosin alpha-4 chain isoform X1 [K10375]
- DSP (103080449): desmoplakin isoform X1 [K10381]
- PLEC (103076392): plectin [K10388]
- TRIM54 (103086621): tripartite motif-containing protein 54 [K10653]
- TRIM55 (103079912): tripartite motif-containing protein 55 isoform X1 [K10654]
- TRIM63 (103091118): E3 ubiquitin-protein ligase TRIM63 isoform X1 [K10655; EC 2.3.2.27]
- TNNC2 (103089428): troponin C, skeletal muscle [K12042]
- TNNI2 (103083529): troponin I, fast skeletal muscle [K12043]
- TNNI3 (103083728): troponin I, cardiac muscle [K12044]
- TNNT2 (103068355): troponin T, cardiac muscle [K12045]
- TNNT3 (103083805): troponin T, fast skeletal muscle [K12046]
- ACTC1 (103074529): actin, alpha cardiac muscle 1 isoform X1 [K12314]
- ACTG2 (103077739): actin, gamma-enteric smooth muscle isoform X1 [K12315]
- MYBPC1 (103084260): myosin-binding protein C, slow-type [K12557]
- MYBPC2 (103085358): myosin-binding protein C, fast-type [K12558]
- SGCD (103074980): delta-sarcoglycan-like [K12563]
- SGCG (103086530): gamma-sarcoglycan [K12564]
- SGCA (103072242): alpha-sarcoglycan [K12565]
- SGCB (103079859): beta-sarcoglycan [K12566]
- TTN (103074022): titin-like [K12567; EC 2.7.11.1]
- MYBPC3 (103075643): myosin-binding protein C, cardiac-type [K12568]
- EMD (103070372): emerin [K12569]
- LMNA (103081139): prelamin-A/C isoform X1 [K12641]
- PKP2 (103084859): plakophilin-2 [K12642]
- MYL3 (103085123): myosin light chain 3 [K12749]
- MYL4 (103069828): myosin light chain 4 isoform X1 [K12750]
- MYL7 (103074641): myosin regulatory light chain 2, atrial isoform [K12754]
- MYL9 (103077228): myosin regulatory light polypeptide 9 isoform X1 [K12755]
- MYL11 (103088449): fast skeletal myosin light chain 2 [K12758]
- ELN (103076878): LOW QUALITY PROTEIN: elastin [K14211]
- FHL1 (103089188): four and a half LIM domains protein 1 isoform X1 [K14365]
- FHL2 (103075285): four and a half LIM domains protein 2 [K14380]
- SDC3 (103072531): syndecan 3 [K16337]
- SDC4 (103086201): syndecan 4 [K16338]
- THBS1 (103080694): thrombospondin-1 [K16857]
- FBLN2 (103068854): fibulin 1/2 [K17307]
- FBLN1 (103084035): fibulin 1/2 [K17307]
- OBSCN (103070631): LOW QUALITY PROTEIN: obscurin-like [K17531; EC 2.7.11.1]
- MYH7 (103090453): myosin-7 [K17751]
- MYH6 (103090716): myosin-6 [K17751]
- NEB (103089195): nebulin [K18267]
- SYNE1 (103068909): nesprin-1 [K19326]
- SYNE2 (103091496): nesprin-2 [K19346]
- SUN1 (103070241): SUN domain-containing protein 1/2 [K19347]
- SUN2 (103086910): SUN domain-containing protein 1/2 [K19347]
- LBR (103074870): lamin-B receptor [K19532; EC 1.3.1.70]
- COL3A1 (103075104): collagen alpha-1(III) chain-like [K19720]
- COL5A2 (103074811): collagen alpha-2(V) chain [K19721]
- 103074862: collagen type V/XI/XXIV/XXVII, alpha [K19721]
- COL5A3 (103075657): collagen alpha-3(V) chain isoform X1 [K19721]
- COL24A1 (103079124): collagen alpha-1(XXIV) chain [K19721]
- COL27A1 (103080460): collagen alpha-1(XXVII) chain [K19721]
- COL11A1 (103084120): collagen alpha-1(XI) chain-like isoform X1 [K19721]
- COL5A1 (103084310): collagen alpha-1(V) chain isoform X1 [K19721]
- COL11A2 (103086281): collagen alpha-2(XI) chain isoform X1 [K19721]
- PDLIM5 (103079557): PDZ and LIM domain protein 5/6/7 [K19867]
- PDLIM7 (103083242): PDZ and LIM domain protein 5/6/7 [K19867]
- LDB3 (103091024): PDZ and LIM domain protein 5/6/7 [K19867]
- MYOT (103085537): myotilin isoform X1 [K19875]
- TCAP (103074637): telethonin [K19879]
- ACTN3 (103073525): alpha-actinin-3 isoform X1 [K21073]
- ACTN2 (103080207): alpha-actinin-2 isoform X1 [K21073]
- ANKRD1 (103073985): ankyrin repeat domain-containing protein 1-like [K21433]
- ANKRD2 (103088637): LOW QUALITY PROTEIN: ankyrin repeat domain-containing protein 2 [K21434]
- ANKRD23 (103074573): LOW QUALITY PROTEIN: ankyrin repeat domain-containing protein 23 [K21438]
- SYNE3 (103084742): nesprin-3 [K21761]
- MYPN (103079212): myopalladin [K22028]
- LMOD1 (103070198): leiomodin [K22030]
- LMOD3 (103073263): leiomodin [K22030]
- LMOD2 (103082926): leiomodin [K22030]
- SSPN (103078413): sarcospan [K22194]
- FBN3 (103082232): fibrillin 2/3 [K23342]
- 103086738: fibrillin 2/3 [K23342]
- PDLIM2 (103071819): PDZ and LIM domain protein 1/2/3/4 [K23353]
- PDLIM3 (103078137): PDZ and LIM domain protein 1/2/3/4 [K23353]
- PDLIM1 (103083202): PDZ and LIM domain protein 1/2/3/4 [K23353]
- PDLIM4 (103089978): PDZ and LIM domain protein 1/2/3/4 [K23353]
- SPTBN2 (103071400): spectrin beta, non-erythrocytic 2 [K23932]
- FMNL1 (103082210): formic-like protein [K23957]
- FMNL3 (103084775): formic-like protein [K23957]
- FMNL2 (103091135): formic-like protein [K23957]
- SNTA1 (103071514): alpha-1-syntrophin isoform X1 [K24063]
- SNTB1 (103074484): beta-1-syntrophin [K24064]
- SNTB2 (103077688): beta-2-syntrophin [K24064]
- SYNPO2 (103077122): synaptopodin-2 [K24066]
- MYH7B (103072169): myosin heavy chain 1/2/3/4/8/13/7B/15 [K24220]
- MYH2 (103080691): myosin heavy chain 1/2/3/4/8/13/7B/15 [K24220]
- MYH3 (103080956): myosin heavy chain 1/2/3/4/8/13/7B/15 [K24220]
- MYH15 (103085212): myosin heavy chain 1/2/3/4/8/13/7B/15 [K24220]
- MYH8 (103086179): myosin heavy chain 1/2/3/4/8/13/7B/15 [K24220]
- FHL3 (103069176): four and a half LIM domains protein 3 [K24414]
- NRAP (103083832): nebulin-related-anchoring protein [K24421]
- MYBPHL (103072180): myosin-binding protein H [K24494]
- MYBPH (103087428): myosin-binding protein H [K24494]
- MYOM3 (103077001): myomesin [K24495]
- MYOM2 (103085040): myomesin [K24495]
- MYOM1 (103088375): myomesin [K24495]
- NEBL (103091384): nebulette [K25865]
- MYOZ1 (103071529): myozenin-1 [K26050]
- DTNA (103069270): dystrobrevin alpha isoform X1 [K26998]
- SGCE (103070352): epsilon-sarcoglycan isoform X1 [K27061]
- SGCZ (103085864): zeta-sarcoglycan [K27062]
- XIRP1 (103074280): xin actin-binding repeat-containing protein [K27381]
- XIRP2 (103085302): xin actin-binding repeat-containing protein [K27381]
- CKM (103077736): creatine kinase M-type isoform X1 [K27382; EC 2.7.3.2]
- FLNC (103085481): filamin-C [K27393]
- TMEM43 (103091437): transmembrane protein 43 [K27488]

The pathway described above: Cytoskeleton in muscle cells - Lipotes vexillifer (Yangtze River dolphin)
KEGG pathway lve04820
Class: Cellular Processes > Cell motility
